Organism: Cicer arietinum
Source: PlantRegMap
Method: promoter scan with the factor's binding motif, no further support

Genes with the motif in their promoter (358):
LOC101488281, LOC101488367, LOC101488392, LOC101488536, LOC101488709, LOC101488825, LOC101488925, LOC101489189, LOC101489346, LOC101489502, LOC101489524, LOC101489558, LOC101489643, LOC101489790, LOC101489869, LOC101489870, LOC101489935, LOC101489938, LOC101489976, LOC101490047, LOC101490062, LOC101490096, LOC101490203, LOC101490265, LOC101490426,
LOC101490643, LOC101490742, LOC101490785, LOC101490804, LOC101490815, LOC101490894, LOC101490951, LOC101491047, LOC101491100, LOC101491132, LOC101491159, LOC101491298, LOC101491408, LOC101491410, LOC101491504, LOC101491531, LOC101491647, LOC101491712, LOC101491763, LOC101491804, LOC101491833, LOC101491866, LOC101492008, LOC101492023, LOC101492043,
LOC101492095, LOC101492223, LOC101492339, LOC101492417, LOC101492505, LOC101492540, LOC101492545, LOC101492576, LOC101492630, LOC101492803, LOC101492821, LOC101492835, LOC101492839, LOC101492889, LOC101492942, LOC101493048, LOC101493083, LOC101493305, LOC101493390, LOC101493464, LOC101493576, LOC101493600, LOC101494023, LOC101494036, LOC101494388,
LOC101494494, LOC101494584, LOC101494594, LOC101494716, LOC101494789, LOC101494808, LOC101494838, LOC101494845, LOC101495035, LOC101495093, LOC101495265, LOC101495396, LOC101495515, LOC101495813, LOC101495831, LOC101495840, LOC101495947, LOC101495993, LOC101496085, LOC101496087, LOC101496347, LOC101496492, LOC101496687, LOC101496707, LOC101496722,
LOC101496815, LOC101496899, LOC101496910, LOC101496999, LOC101497038, LOC101497114, LOC101497280, LOC101497384, LOC101497540, LOC101497608, LOC101497667, LOC101497840, LOC101497863, LOC101498008, LOC101498059, LOC101498114, LOC101498149, LOC101498258, LOC101498268, LOC101498311, LOC101498319, LOC101498392, LOC101498437, LOC101498488, LOC101498547,
LOC101498557, LOC101498561, LOC101498565, LOC101498580, LOC101498591, LOC101498911, LOC101498923, LOC101498960, LOC101499035, LOC101499056, LOC101499085, LOC101499146, LOC101499238, LOC101499248, LOC101499289, LOC101499349, LOC101499371, LOC101499374, LOC101499420, LOC101499447, LOC101499451, LOC101499491, LOC101499561, LOC101499636, LOC101499752,
LOC101499788, LOC101499803, LOC101499871, LOC101499905, LOC101499955, LOC101500012, LOC101500102, LOC101500154, LOC101500184, LOC101500191, LOC101500213, LOC101500253, LOC101500441, LOC101500513, LOC101500535, LOC101500603, LOC101500628, LOC101500685, LOC101500702, LOC101500703, LOC101500728, LOC101500847, LOC101500901, LOC101501155, LOC101501173,
LOC101501285, LOC101501402, LOC101501672, LOC101501716, LOC101501811, LOC101501843, LOC101501860, LOC101501980, LOC101502152, LOC101502359, LOC101502378, LOC101502455, LOC101502515, LOC101502556, LOC101502619, LOC101502724, LOC101502736, LOC101502761, LOC101502848, LOC101502889, LOC101502896, LOC101502959, LOC101503183, LOC101503249, LOC101503259,
LOC101503347, LOC101503411, LOC101503485, LOC101503676, LOC101503915, LOC101504022, LOC101504095, LOC101504170, LOC101504278, LOC101504285, LOC101504401, LOC101504405, LOC101504426, LOC101504449, LOC101504521, LOC101504573, LOC101504623, LOC101504665, LOC101504770, LOC101504873, LOC101504943, LOC101504959, LOC101505101, LOC101505160, LOC101505222,
LOC101505519, LOC101505551, LOC101505565, LOC101505623, LOC101505657, LOC101505682, LOC101505683, LOC101505752, LOC101505912, LOC101506033, LOC101506181, LOC101506252, LOC101506325, LOC101506436, LOC101506458, LOC101506708, LOC101506719, LOC101506786, LOC101506927, LOC101506937, LOC101507044, LOC101507185, LOC101507308, LOC101507315, LOC101507330,
LOC101507346, LOC101507359, LOC101507558, LOC101507611, LOC101507870, LOC101507982, LOC101508018, LOC101508198, LOC101508213, LOC101508456, LOC101508696, LOC101508823, LOC101508884, LOC101509193, LOC101509306, LOC101509366, LOC101509485, LOC101509517, LOC101509684, LOC101509718, LOC101509731, LOC101509794, LOC101509896, LOC101509963, LOC101510518,
LOC101510528, LOC101510621, LOC101510640, LOC101510645, LOC101510748, LOC101510788, LOC101510790, LOC101511009, LOC101511050, LOC101511416, LOC101511443, LOC101511551, LOC101511697, LOC101511959, LOC101512100, LOC101512228, LOC101512266, LOC101512317, LOC101512385, LOC101512511, LOC101512519, LOC101512525, LOC101512560, LOC101512574, LOC101512620,
LOC101512686, LOC101512775, LOC101512865, LOC101513382, LOC101513383, LOC101513416, LOC101513427, LOC101513640, LOC101513867, LOC101513934, LOC101514103, LOC101514417, LOC101514424, LOC101514495, LOC101514788, LOC101514886, LOC101514891, LOC101515092, LOC101515098, LOC101515146, LOC101515147, LOC101515150, LOC101515174, LOC101515255, LOC101515448,
LOC101515501, LOC101515565, LOC101515611, LOC101515614, LOC101515704, LOC101515709, LOC101515755, LOC105851108, LOC105851546, LOC105851864, LOC105851906, LOC105851979, LOC105852034, LOC105852061, LOC105852255, LOC105852268, LOC105852287, LOC105852334, LOC105852413, LOC105852446, LOC105852454, LOC105852475, LOC105852599, LOC105852610, LOC105852667,
LOC105852743, LOC105852840, LOC105852980, LOC105852986, TRNAC-GCA, TRNAL-CAA, TRNAQ-UUG, UGT72Y1

Regulon: LOC101490841 targets
Product: uncharacterized LOC101490841
